Vitamin B2 metabolism in Yersinia frederiksenii ATCC 33641
Subsystem of AGORA2 Yersinia frederiksenii ATCC 33641, a genome-scale metabolic model of Yersinia frederiksenii ATCC 33641, version 2.01. It holds 14 reactions and 13 genes.

reaction | equation | compartment | EC | gene rule | PMID
DB4PS: 3,4-Dihydroxy-2-butanone-4-phosphate synthase | D-ribulose 5-phosphate(2-) => 3,4-dihydroxy-2-butanone 4-phosphate + Formate + H+ | cytosol | 4.1.99.12 | 349966.5.2684_6.peg | -
RBFSa: riboflavin synthase | 4-(1-D-Ribitylamino)-5-aminouracil + 3,4-dihydroxy-2-butanone 4-phosphate => 6,7-Dimethyl-8-(1-D-ribityl)lumazine + 2 H2O + phosphate | cytosol | 2.5.1.9 | 349966.5.1425_8.peg | -
RBFSb: riboflavin synthase | 2 6,7-Dimethyl-8-(1-D-ribityl)lumazine => 4-(1-D-Ribitylamino)-5-aminouracil + Riboflavin | cytosol | 2.5.1.9 | 349966.5.539_10.peg | -
RBFK: Riboflavin Kinase | ATP + Riboflavin => ADP + FMN + H+ | cytosol | 2.7.1.26 | 349966.5.49_17_19.peg | -
FMNAT: FMN Adenylyltransferase | ATP + FMN + H+ => FAD + Diphosphate | cytosol | 2.7.7.2 | 349966.5.49_17_19.peg | -
FERO: Ferroxidase | 4 Fe2+ + 4 H+ + O2 => 4 Fe3+ + 2 H2O | cytosol | 1.16.3.1 | g.1009.peg.1887 | -
GTPCII: GTP cyclohydrolase II | GTP + 3 H2O => 2,5-Diamino-6-hydroxy-4-(5-phosphoribosylamino)-pyrimidine + Formate + 2 H+ + Diphosphate | cytosol | 3.5.4.25 | 349966.5.3941.peg | -
DHPPDA: diaminohydroxyphosphoribosylaminopyrimidine deaminase | 2,5-Diamino-6-hydroxy-4-(5-phosphoribosylamino)-pyrimidine + H2O + H+ => 5-Amino-6-(5-phosphoribosylamino)uracil + Ammonium | cytosol | 3.5.4.26 | g.1009.peg.1772 and g.1009.peg.1772 | -
APRAUR: 5-amino-6-(5-phosphoribosylamino)uracil reductase | 5-Amino-6-(5-phosphoribosylamino)uracil + H+ + NADPH => 5-Amino-6-(5-phosphoribitylamino)uracil + NADP+ | cytosol | 1.1.1.193 | 349966.5.1424_2_5.peg | -
PMDPHT: pyrimidine phosphatase | 5-Amino-6-(5-phosphoribitylamino)uracil + H2O => 4-(1-D-Ribitylamino)-5-aminouracil + phosphate | cytosol | 3.1.3.- | - | -
GTPCII2: GTP cyclohydrolase II (25drapp) | GTP + 3 H2O => 2,5-Diamino-6-(ribosylamino)-4-(3H)-pyrimidinone 5-phosphate + Formate + 2 H+ + Diphosphate | cytosol | 3.5.4.25 | 349966.3.peg.3803 | -
DHPPDA2: diaminohydroxyphosphoribosylaminopryrimidine deaminase (25drapp) | 2,5-Diamino-6-(ribosylamino)-4-(3H)-pyrimidinone 5-phosphate + H2O + H+ => 5-Amino-6-(5-phosphoribosylamino)uracil + Ammonium | cytosol | 3.5.4.26 | 349966.5.1424_2_5.peg | -
GTPDPK: GTP diphosphokinase | ATP + GTP => AMP + Guanosine 3-diphosphate 5-triphosphate + H+ | cytosol | 2.7.6.5 | g.1009.peg.112 or g.1009.peg.3341 | -
NTD5_a: 5-Nucleotidase (dTMP) | H2O + NMN => phosphate + N-Ribosylnicotinamide | cytosol | 3.1.3.35, 3.1.3.5, 3.1.3.89 | g.1009.peg.3329 or g.1009.peg.23 | -

Genes: 349966.5.1424_2_5.peg, 349966.5.2684_6.peg, g.1009.peg.1772, g.1009.peg.1887, 349966.5.49_17_19.peg, 349966.5.3941.peg, 349966.3.peg.3803, g.1009.peg.112, g.1009.peg.3341, g.1009.peg.3329, g.1009.peg.23, 349966.5.1425_8.peg, 349966.5.539_10.peg